L-homocysteine biosynthesis in Hymenobacter oligotrophus

Class: Amino-acid biosynthesis. Proteins placed by automatic annotation (unreviewed entries).

Sub-pathway: L-homocysteine from S-adenosyl-L-homocysteine
Step 1 of 1: adenosylhomocysteinase (EC 3.13.2.1). Genes: ahcY (D3Y59_15980, A0A3B7REQ7)
  S-adenosyl-L-homocysteine + H2O = L-homocysteine + adenosine [RHEA:21708]
